Chromatin organisation > post-translational histone modification > histone acetylation > NuA4 histone acetyltransferase complex > module shared with NuA4/SWR1 complexes > component ARP4
Actinidia chinensis, MapMan bin assignment (PLAZA 5.0)

Identifier: 12.3.1.1.5.1
Parent bin: Chromatin organisation > post-translational histone modification > histone acetylation > NuA4 histone acetyltransferase complex > module shared with NuA4/SWR1 complexes

Genes assigned to this bin (1):
- Actinidia35080
